Pathway: Purine metabolism - Aequorivita ciconiae
KEGG pathway aev00230
Organism: Aequorivita ciconiae (Prokaryotes > Bacteria > Bacteroidota > Aequorivita)
Projected from a reference pathway through KEGG orthologs, so not all of it need apply to this organism.
Class: Metabolism > Nucleotide metabolism

[De novo purine biosynthesis, PRPP + glutamine => IMP (module M00048, complete in this genome)]
1) 5-Phospho-alpha-D-ribose 1-diphosphate + L-Glutamine => 5-Phosphoribosylamine. 5-Phosphoribosylamine + Diphosphate + L-Glutamate <=> L-Glutamine + 5-Phospho-alpha-D-ribose 1-diphosphate + H2O (R01072, EC 2.4.2.14). Catalysed by amidophosphoribosyltransferase: EI546_12170.
2) 5-Phosphoribosylamine => 5'-Phosphoribosylglycinamide. ATP + 5-Phosphoribosylamine + Glycine <=> ADP + Orthophosphate + 5'-Phosphoribosylglycinamide (R04144, EC 6.3.4.13). Catalysed by phosphoribosylamine---glycine ligase: purD (EI546_10805).
3) 5'-Phosphoribosylglycinamide => 5'-Phosphoribosyl-N-formylglycinamide. 10-Formyltetrahydrofolate + 5'-Phosphoribosylglycinamide <=> Tetrahydrofolate + 5'-Phosphoribosyl-N-formylglycinamide (R04325, EC 2.1.2.2). Catalysed by phosphoribosylglycinamide formyltransferase 1: EI546_05875, purN (EI546_12155).
4) 5'-Phosphoribosyl-N-formylglycinamide => 2-(Formamido)-N1-(5'-phosphoribosyl)acetamidine. ATP + 5'-Phosphoribosyl-N-formylglycinamide + L-Glutamine + H2O <=> ADP + Orthophosphate + 2-(Formamido)-N1-(5'-phosphoribosyl)acetamidine + L-Glutamate (R04463, EC 6.3.5.3). Catalysed by phosphoribosylformylglycinamidine synthase: EI546_07200.
5) 2-(Formamido)-N1-(5'-phosphoribosyl)acetamidine => Aminoimidazole ribotide. ATP + 2-(Formamido)-N1-(5'-phosphoribosyl)acetamidine <=> ADP + Orthophosphate + Aminoimidazole ribotide (R04208, EC 6.3.3.1). Catalysed by phosphoribosylformylglycinamidine cyclo-ligase: EI546_04290.
6) Aminoimidazole ribotide => 5-Carboxyamino-1-(5-phospho-D-ribosyl)imidazole. ATP + Aminoimidazole ribotide + HCO3- <=> ADP + Orthophosphate + 5-Carboxyamino-1-(5-phospho-D-ribosyl)imidazole (R07404, EC 6.3.4.18). Catalysed by 5-(carboxyamino)imidazole ribonucleotide synthase: purK (EI546_08260).
7) 5-Carboxyamino-1-(5-phospho-D-ribosyl)imidazole <=> 1-(5-Phospho-D-ribosyl)-5-amino-4-imidazolecarboxylate (R07405, EC 5.4.99.18). Catalysed by 5-(carboxyamino)imidazole ribonucleotide mutase: purE (EI546_08270).
8) 1-(5-Phospho-D-ribosyl)-5-amino-4-imidazolecarboxylate <=> 1-(5'-Phosphoribosyl)-5-amino-4-(N-succinocarboxamide)-imidazole. ATP + 1-(5-Phospho-D-ribosyl)-5-amino-4-imidazolecarboxylate + L-Aspartate <=> ADP + Orthophosphate + 1-(5'-Phosphoribosyl)-5-amino-4-(N-succinocarboxamide)-imidazole (R04591, EC 6.3.2.6). Catalysed by phosphoribosylaminoimidazole-succinocarboxamide synthase: EI546_05435.
9) 1-(5'-Phosphoribosyl)-5-amino-4-(N-succinocarboxamide)-imidazole <=> 1-(5'-Phosphoribosyl)-5-amino-4-imidazolecarboxamide. 1-(5'-Phosphoribosyl)-5-amino-4-(N-succinocarboxamide)-imidazole <=> Fumarate + 1-(5'-Phosphoribosyl)-5-amino-4-imidazolecarboxamide (R04559, EC 4.3.2.2). Catalysed by adenylosuccinate lyase: EI546_15710.
10) 1-(5'-Phosphoribosyl)-5-amino-4-imidazolecarboxamide => 1-(5'-Phosphoribosyl)-5-formamido-4-imidazolecarboxamide. 10-Formyltetrahydrofolate + 1-(5'-Phosphoribosyl)-5-amino-4-imidazolecarboxamide <=> Tetrahydrofolate + 1-(5'-Phosphoribosyl)-5-formamido-4-imidazolecarboxamide (R04560, EC 2.1.2.3). Catalysed by phosphoribosylaminoimidazolecarboxamide formyltransferase / IMP cyclohydrolase: purH (EI546_07855).
11) 1-(5'-Phosphoribosyl)-5-formamido-4-imidazolecarboxamide <=> IMP. IMP + H2O <=> 1-(5'-Phosphoribosyl)-5-formamido-4-imidazolecarboxamide (R01127, EC 3.5.4.10). Catalysed by phosphoribosylaminoimidazolecarboxamide formyltransferase / IMP cyclohydrolase: purH.

[Guanine ribonucleotide biosynthesis, IMP => GDP,GTP (module M00050, complete in this genome)]
1) IMP => Xanthosine 5'-phosphate. IMP + NAD+ + H2O <=> Xanthosine 5'-phosphate + NADH + H+ (R01130, EC 1.1.1.205). Catalysed by IMP dehydrogenase: guaB (EI546_05075).
2) Xanthosine 5'-phosphate => GMP. ATP + Xanthosine 5'-phosphate + Ammonia <=> AMP + Diphosphate + GMP (R01230, EC 6.3.5.2). Catalysed by GMP synthase (glutamine-hydrolysing): EI546_14775. Alternatively: ATP + Xanthosine 5'-phosphate + L-Glutamine + H2O <=> AMP + Diphosphate + GMP + L-Glutamate (R01231, EC 6.3.5.2). Catalysed by GMP synthase (glutamine-hydrolysing): EI546_14775.
3) GMP <=> GDP. ATP + GMP <=> ADP + GDP (R00332, EC 2.7.4.8). Catalysed by guanylate kinase: EI546_12305.
4) GDP <=> GTP. ATP + GDP <=> ADP + GTP (R00330, EC 2.7.4.6). Catalysed by nucleoside-diphosphate kinase: EI546_16030.

[Adenine ribonucleotide biosynthesis, IMP => ADP,ATP (module M00049, complete in this genome)]
1) IMP => N6-(1,2-Dicarboxyethyl)-AMP. GTP + IMP + L-Aspartate <=> GDP + Orthophosphate + N6-(1,2-Dicarboxyethyl)-AMP (R01135, EC 6.3.4.4). Catalysed by adenylosuccinate synthase: EI546_02640.
2) N6-(1,2-Dicarboxyethyl)-AMP => AMP. N6-(1,2-Dicarboxyethyl)-AMP <=> Fumarate + AMP (R01083, EC 4.3.2.2). Catalysed by adenylosuccinate lyase: EI546_15710.
3) AMP <=> ADP. ATP + AMP <=> 2 ADP (R00127, EC 2.7.4.3). Catalysed by adenylate kinase: EI546_08060.
4) ADP <=> ATP. ATP + NDP <=> ADP + Nucleoside triphosphate (R00331, EC 2.7.4.6). Catalysed by nucleoside-diphosphate kinase: EI546_16030.

[Deoxyribonucleotide biosynthesis, ADP/GDP/CDP/UDP => dATP/dGTP/dCTP/dUTP (module M00053, complete in this genome)]
1) ADP => dADP. dADP + Thioredoxin disulfide + H2O <=> Thioredoxin + ADP (R02017, EC 1.17.4.1). Catalysed by ribonucleoside-diphosphate reductase alpha chain: EI546_08000, EI546_10095; ribonucleoside-diphosphate reductase beta chain: EI546_10100.
2) dADP <=> dATP. ATP + dADP <=> ADP + dATP (R01137, EC 2.7.4.6). Catalysed by nucleoside-diphosphate kinase: EI546_16030.
3) New starting compound: GDP => dGDP. dGDP + Thioredoxin disulfide + H2O <=> GDP + Thioredoxin (R02019, EC 1.17.4.1). Catalysed by ribonucleoside-diphosphate reductase alpha chain: EI546_08000, EI546_10095; ribonucleoside-diphosphate reductase beta chain: EI546_10100.
4) dGDP <=> dGTP. ATP + dGDP <=> ADP + dGTP (R01857, EC 2.7.4.6). Catalysed by nucleoside-diphosphate kinase: EI546_16030.
5) New starting compound: CDP => dCDP. dCDP + Thioredoxin disulfide + H2O <=> Thioredoxin + CDP (R02024, EC 1.17.4.1). Catalysed by ribonucleoside-diphosphate reductase alpha chain: EI546_08000, EI546_10095; ribonucleoside-diphosphate reductase beta chain: EI546_10100.
6) dCDP => dCTP. ATP + dCDP <=> ADP + dCTP (R02326, EC 2.7.4.6). Catalysed by nucleoside-diphosphate kinase: EI546_16030.
7) New starting compound: UDP => dUDP. dUDP + Thioredoxin disulfide + H2O <=> Thioredoxin + UDP (R02018, EC 1.17.4.1). Catalysed by ribonucleoside-diphosphate reductase alpha chain: EI546_08000, EI546_10095; ribonucleoside-diphosphate reductase beta chain: EI546_10100.
8) dUDP => dUTP. ATP + dUDP <=> ADP + dUTP (R02331, EC 2.7.4.6). Catalysed by nucleoside-diphosphate kinase: EI546_16030.

[Guanine ribonucleotide degradation, GMP => Urate (module M00959, partly present)]
1) GMP => Guanosine. GMP + H2O <=> Guanosine + Orthophosphate (R01227, EC 3.1.3.5). Catalysed by 5'/3'-nucleotidase: surE (EI546_07900).
2) Guanosine <=> Guanine. Guanosine + Orthophosphate <=> Guanine + alpha-D-Ribose 1-phosphate (R02147, EC 2.4.2.1). Catalysed by purine-nucleoside phosphorylase: EI546_14050; purine-nucleoside phosphorylase: deoD (EI546_01655).
3) Guanine => Xanthine. Guanine + H2O <=> Xanthine + Ammonia (R01676, EC 3.5.4.3). Catalysed by guanine deaminase: EI546_06725.
4) Xanthine => Urate. Reaction R02103 or R02107. No gene is listed for this step.

[Further reactions]
IMP => Inosine. IMP + H2O <=> Inosine + Orthophosphate (R01126, EC 3.1.3.5). Catalysed by 5'/3'-nucleotidase: surE.
AMP => Adenosine. AMP + H2O <=> Adenosine + Orthophosphate (R00183, EC 3.1.3.5). Catalysed by 5'/3'-nucleotidase: surE.
Inosine <=> Hypoxanthine. Inosine + Orthophosphate <=> Hypoxanthine + alpha-D-Ribose 1-phosphate (R01863, EC 2.4.2.1). Catalysed by purine-nucleoside phosphorylase: EI546_14050; purine-nucleoside phosphorylase: deoD.
5-Hydroxyisourate => 5-Hydroxy-2-oxo-4-ureido-2,5-dihydro-1H-imidazole-5-carboxylate. 5-Hydroxyisourate + H2O <=> 5-Hydroxy-2-oxo-4-ureido-2,5-dihydro-1H-imidazole-5-carboxylate (R06601, EC 3.5.2.17). Catalysed by 5-hydroxyisourate hydrolase: uraH (EI546_10050).
D-Ribose 5-phosphate => 5-Phospho-alpha-D-ribose 1-diphosphate. ATP + D-Ribose 5-phosphate <=> AMP + 5-Phospho-alpha-D-ribose 1-diphosphate (R01049, EC 2.7.6.1). Catalysed by ribose-phosphate pyrophosphokinase: EI546_11670.
1-(5'-Phosphoribosyl)-5-amino-4-imidazolecarboxamide <=> 5-Amino-4-imidazolecarboxyamide. 1-(5'-Phosphoribosyl)-5-amino-4-imidazolecarboxamide + Diphosphate <=> 5-Amino-4-imidazolecarboxyamide + 5-Phospho-alpha-D-ribose 1-diphosphate (R04378, EC 2.4.2.7). Catalysed by adenine phosphoribosyltransferase: EI546_00570.
Adenine <=> Deoxyadenosine. Deoxyadenosine + Orthophosphate <=> Adenine + 2-Deoxy-D-ribose 1-phosphate (R02557, EC 2.4.2.1). Catalysed by purine-nucleoside phosphorylase: EI546_14050; purine-nucleoside phosphorylase: deoD.
Deoxyadenosine => dAMP. ATP + Deoxyadenosine <=> ADP + dAMP (R02089, EC 2.7.1.76). Catalysed by deoxyadenosine/deoxycytidine kinase: EI546_08085.
dAMP <=> dADP. ATP + dAMP <=> ADP + dADP (R01547, EC 2.7.4.3). Catalysed by adenylate kinase: EI546_08060.
dAMP <=> Deoxyadenosine. dAMP + H2O <=> Deoxyadenosine + Orthophosphate (R02088, EC 3.1.3.5). Catalysed by 5'/3'-nucleotidase: surE.
Deoxyinosine <=> Hypoxanthine. Deoxyinosine + Orthophosphate <=> Hypoxanthine + 2-Deoxy-D-ribose 1-phosphate (R02748, EC 2.4.2.1). Catalysed by purine-nucleoside phosphorylase: EI546_14050; purine-nucleoside phosphorylase: deoD.
AMP <=> Adenine. AMP + Diphosphate <=> Adenine + 5-Phospho-alpha-D-ribose 1-diphosphate (R00190, EC 2.4.2.7). Catalysed by adenine phosphoribosyltransferase: EI546_00570.
Adenosine <=> Adenine. Adenosine + Orthophosphate <=> Adenine + alpha-D-Ribose 1-phosphate (R01561, EC 2.4.2.1). Catalysed by purine-nucleoside phosphorylase: EI546_14050; purine-nucleoside phosphorylase: deoD.
Xanthosine 5'-phosphate => Xanthosine. Xanthosine 5'-phosphate + H2O <=> Xanthosine + Orthophosphate (R02719, EC 3.1.3.5). Catalysed by 5'/3'-nucleotidase: surE.
Xanthosine <=> Xanthine. Xanthosine + Orthophosphate <=> Xanthine + alpha-D-Ribose 1-phosphate (R02297, EC 2.4.2.1). Catalysed by purine-nucleoside phosphorylase: EI546_14050; purine-nucleoside phosphorylase: deoD.
dGTP => dGMP. dGTP + H2O <=> dGMP + Diphosphate (R01855, EC 3.6.1.-). Catalysed by XTP/dITP diphosphohydrolase: EI546_02275.
dGMP <=> Deoxyguanosine. dGMP + H2O <=> Deoxyguanosine + Orthophosphate (R01968, EC 3.1.3.5). Catalysed by 5'/3'-nucleotidase: surE.
dGMP <=> dGDP. ATP + dGMP <=> ADP + dGDP (R02090, EC 2.7.4.8). Catalysed by guanylate kinase: EI546_12305.
N6-Succino-2-amino-2'-deoxyadenylate => dZMP. N6-Succino-2-amino-2'-deoxyadenylate <=> dZMP + Fumarate (R12851, EC 4.3.2.2). Catalysed by adenylosuccinate lyase: EI546_15710.
dZMP => dZDP. dZMP + ATP <=> dZDP + ADP (R12852, EC 2.7.4.8). Catalysed by guanylate kinase: EI546_12305.
dZDP => dZTP. dZDP + ATP <=> dZTP + ADP (R12853, EC 2.7.4.6). Catalysed by nucleoside-diphosphate kinase: EI546_16030.
Deoxyguanosine <=> Guanine. Deoxyguanosine + Orthophosphate <=> Guanine + 2-Deoxy-D-ribose 1-phosphate (R01969, EC 2.4.2.1). Catalysed by purine-nucleoside phosphorylase: EI546_14050; purine-nucleoside phosphorylase: deoD.
dGTP => Deoxyguanosine. dGTP + H2O <=> Deoxyguanosine + Triphosphate (R01856, EC 3.1.5.1). Catalysed by dGTPase: dgt (EI546_12515).
GTP => Guanosine 3'-diphosphate 5'-triphosphate. ATP + GTP <=> AMP + Guanosine 3'-diphosphate 5'-triphosphate (R00429, EC 2.7.6.5). Catalysed by GTP diphosphokinase / guanosine-3',5'-bis(diphosphate) 3'-diphosphatase: EI546_02630.
Guanosine 3'-diphosphate 5'-triphosphate <=> Guanosine 3',5'-bis(diphosphate). Guanosine 3'-diphosphate 5'-triphosphate + H2O <=> Guanosine 3',5'-bis(diphosphate) + Orthophosphate (R03409, EC 3.6.1.11, 3.6.1.40). Catalysed by exopolyphosphatase / guanosine-5'-triphosphate,3'-diphosphate pyrophosphatase: EI546_04630.
Guanosine 3',5'-bis(diphosphate) <=> GDP. Guanosine 3',5'-bis(diphosphate) + H2O <=> GDP + Diphosphate (R00336, EC 3.1.7.2). Catalysed by GTP diphosphokinase / guanosine-3',5'-bis(diphosphate) 3'-diphosphatase: EI546_02630.
IDP <=> ITP. ATP + IDP <=> ADP + ITP (R00722, EC 2.7.4.6). Catalysed by nucleoside-diphosphate kinase: EI546_16030.
ITP => IMP. ITP + H2O <=> IMP + Diphosphate (R00720, EC 3.6.1.66). Catalysed by XTP/dITP diphosphohydrolase: EI546_02275.
alpha-D-Ribose 1-phosphate <=> D-Ribose 5-phosphate (R01057, EC 5.4.2.2). Catalysed by phosphoglucomutase: EI546_15560.
XTP => Xanthosine 5'-phosphate. XTP + H2O <=> Xanthosine 5'-phosphate + Diphosphate (R02720, EC 3.6.1.66). Catalysed by XTP/dITP diphosphohydrolase: EI546_02275.
dIDP <=> dITP. ATP + dIDP <=> ADP + dITP (R03530, EC 2.7.4.6). Catalysed by nucleoside-diphosphate kinase: EI546_16030.
dITP => 2'-Deoxyinosine 5'-phosphate. dITP + H2O <=> 2'-Deoxyinosine 5'-phosphate + Diphosphate (R03531, EC 3.6.1.66). Catalysed by XTP/dITP diphosphohydrolase: EI546_02275.
3'-AMP => Adenosine. 3'-AMP + H2O <=> Adenosine + Orthophosphate (R01562, EC 3.1.3.6). Catalysed by 5'/3'-nucleotidase: surE.
Guanosine 3'-phosphate => Guanosine. Guanosine 3'-phosphate + H2O <=> Guanosine + Orthophosphate (R02148, EC 3.1.3.6). Catalysed by 5'/3'-nucleotidase: surE.
Sulfate => Adenylyl sulfate. ATP + Sulfate <=> Diphosphate + Adenylyl sulfate (R00529, EC 2.7.7.4). Catalysed by sulfate adenylyltransferase subunit 1: EI546_06020; sulfate adenylyltransferase subunit 2: cysD (EI546_06025).
Adenylyl sulfate => 3'-Phosphoadenylyl sulfate. ATP + Adenylyl sulfate <=> ADP + 3'-Phosphoadenylyl sulfate (R00509, EC 2.7.1.25). Catalysed by adenylylsulfate kinase: cysC (EI546_06030).

[Modules complete in this genome]
De novo purine biosynthesis, PRPP + glutamine => IMP (M00048)
Adenine ribonucleotide biosynthesis, IMP => ADP,ATP (M00049)
Guanine ribonucleotide biosynthesis, IMP => GDP,GTP (M00050)
Deoxyribonucleotide biosynthesis, ADP/GDP/CDP/UDP => dATP/dGTP/dCTP/dUTP (M00053)
PRPP biosynthesis, ribose-5P => PRPP (M00005)
